Type VI secretion system in Sulfuriroseicoccus oceanibius T37

Genome GCF_010681825.2 (Verrucomicrobiota); 1 of 25 orthologous groups present.

- TssD, Type VI secretion system tube protein TssD/Hcp (COG3157): G3M56_RS12970 (WP_164365276.1, 200 aa), G3M56_RS12975 (WP_164365275.1, 326 aa)
Not found in this genome: TssA (COG3515), TssB (COG3516), TssC (COG3517), TssE (COG3518), TssF (COG3519), TssG (COG3520), TssI (COG3501), TssJ (COG3521), TssK (COG3522), TssL (COG3455), TssM (COG3523), TssN (COG6047), TssO (COG6048), Fha1 (COG3456), PAAR (COG4104), TagF (COG3913), TagJ (COG4455), TagO (COG6040), Tai4 (COG6045), Tsi6 (COG6042), Tsi6 (COG6043), TsiV (COG6046), Tae4 (COG6044), VasL (COG6041)
